D-glycero-D-manno-heptose 7-phosphate biosynthesis in Vibrio mytili

Class: Carbohydrate biosynthesis. Proteins placed by automatic annotation (unreviewed entries).

Sub-pathway: D-glycero-alpha-D-manno-heptose 7-phosphate and D-glycero-beta-D-manno-heptose 7-phosphate from sedoheptulose 7-phosphate
Step 1 of 1: D-sedoheptulose-7-phosphate isomerase (EC 5.3.1.28). Genes: gmhA (SU60_19135, A0A0C3HMP6), gmhA (SU60_13950, A0A0C3HQH7)
  2 D-sedoheptulose 7-phosphate = D-glycero-alpha-D-manno-heptose 7-phosphate + D-glycero-beta-D-manno-heptose 7-phosphate [RHEA:27489]
